A KEGG organism pathway
Organism: Spiroplasma diminutum (Prokaryotes > Bacteria > Mycoplasmatota > Spiroplasma)
Derived from the reference map by orthology, which does not show that the pathway is active here.

Genes:
* ung (SDIMI_v3c00280): uracil-DNA glycosylase [K03648; EC 3.2.2.27]
* mutM (SDIMI_v3c07070): formamidopyrimidine-DNA glycosylase [K10563; EC 3.2.2.23, 4.2.99.18]
* SDIMI_v3c03780: DNA-3-methyladenine glycosidase I [K01246; EC 3.2.2.20]
* nfo (SDIMI_v3c04290): endonuclease IV [K01151; EC 3.1.21.2]
* polA (SDIMI_v3c07080): DNA polymerase I [K02335; EC 2.7.7.7]
* ligA (SDIMI_v3c01160): NAD-dependent DNA ligase [K01972; EC 6.5.1.2]

This pathway is Base excision repair - Spiroplasma diminutum.
KEGG pathway sdi03410
Class: Genetic Information Processing > Replication and repair
